Purine synthesis in Vibrio splendidus
Subsystem of Vibrio_splendidus_S51_bc46_testmultiplegenomes (TheMEMOLab/SalmonMicrobialGenomeAtlas_SMGA), a genome-scale metabolic model of Vibrio splendidus. It holds 15 reactions and 14 genes.

- N6-(1,2-Dicarboxyethyl)-AMP <=> AMP + Fumarate in the cytosol. adenylsuccinate lyase (EC 4.3.2.2), encoded by Vibrio_splendidus_S51_bc46__testmultiplegenomes.RAST.CDS.1085 or Vibrio_splendidus_S51_bc46__testmultiplegenomes.RAST.CDS.1085.
- (S)-2-[5-Amino-1-(5-phospho-D-ribosyl)imidazole-4-carboxamido]succinate <=> 5-Amino-1-(5-Phospho-D-ribosyl)imidazole-4-carboxamide + Fumarate in the cytosol. adenylosuccinate lyase (EC 4.3.2.2), encoded by Vibrio_splendidus_S51_bc46__testmultiplegenomes.RAST.CDS.1085.
- 10-Formyltetrahydrofolate + 5-Amino-1-(5-Phospho-D-ribosyl)imidazole-4-carboxamide <=> 5-Formamido-1-(5-phospho-D-ribosyl)imidazole-4-carboxamide + 5,6,7,8-Tetrahydrofolate in the cytosol. Phosphoribosylaminoimidazolecarboxamide Formyltransferase (EC 2.1.2.3), encoded by Vibrio_splendidus_S51_bc46__testmultiplegenomes.RAST.CDS.3000.
- H2O + IMP <=> 5-Formamido-1-(5-phospho-D-ribosyl)imidazole-4-carboxamide in the cytosol. IMP Cyclohydrolase (EC 2.1.2.3, 3.5.4.10), encoded by Vibrio_splendidus_S51_bc46__testmultiplegenomes.RAST.CDS.3000.
- 5-Amino-4-imidazolecarboxyamide + 5-Phospho-alpha-D-ribose 1-diphosphate => 5-Amino-1-(5-Phospho-D-ribosyl)imidazole-4-carboxamide + H+ + Diphosphate in the cytosol. 1-(5-Phosphoribosyl)-5-amino-4-imidazolecarboxamide:pyrophosphate phosphoribosyltransferase, encoded by Vibrio_splendidus_S51_bc46__testmultiplegenomes.RAST.CDS.2260.
- 5-amino-1-(5-phospho-D-ribosyl)imidazole-4-carboxylate <=> 5-phosphoribosyl-5-carboxyaminoimidazole in the cytosol. phosphoribosylaminoimidazole carboxylase (mutase rxn) (EC 5.4.99.18), encoded by Vibrio_splendidus_S51_bc46__testmultiplegenomes.RAST.CDS.3122.
- L-glutamine + H2O + 5-Phospho-alpha-D-ribose 1-diphosphate => L-glutamate + Diphosphate + 5-Phospho-beta-D-ribosylamine in the cytosol. Glutamine Phosphoribosyldiphosphate Amidotransferase (EC 2.4.2.14), encoded by Vibrio_splendidus_S51_bc46__testmultiplegenomes.RAST.CDS.2265.
- ATP + Glycine + 5-Phospho-beta-D-ribosylamine => ADP + N1-(5-Phospho-D-ribosyl)glycinamide + H+ + phosphate in the cytosol. phosphoribosylglycinamide synthetase, encoded by Vibrio_splendidus_S51_bc46__testmultiplegenomes.RAST.CDS.3001.
- 10-Formyltetrahydrofolate + N1-(5-Phospho-D-ribosyl)glycinamide => N2-Formyl-N1-(5-phospho-D-ribosyl)glycinamide + H+ + 5,6,7,8-Tetrahydrofolate in the cytosol. phosphoribosylglycinamide formyltransferase, irreversible, encoded by Vibrio_splendidus_S51_bc46__testmultiplegenomes.RAST.CDS.2394.
- ATP + N2-Formyl-N1-(5-phospho-D-ribosyl)glycinamide + L-glutamine + H2O => ADP + 2-(Formamido)-N1-(5-phospho-D-ribosyl)acetamidine + L-glutamate + H+ + phosphate in the cytosol. Phosphoribosylformylglycinamidine Synthase (EC 6.3.5.3), encoded by Vibrio_splendidus_S51_bc46__testmultiplegenomes.RAST.CDS.672 and Vibrio_splendidus_S51_bc46__testmultiplegenomes.RAST.CDS.672.
- ATP + 2-(Formamido)-N1-(5-phospho-D-ribosyl)acetamidine => ADP + 5-amino-1-(5-phospho-D-ribosyl)imidazole + 2 H+ + phosphate in the cytosol. phosphoribosylaminoimidazole synthase (EC 6.3.3.1), encoded by Vibrio_splendidus_S51_bc46__testmultiplegenomes.RAST.CDS.2393.
- 5-amino-1-(5-phospho-D-ribosyl)imidazole + ATP + Bicarbonate => 5-phosphoribosyl-5-carboxyaminoimidazole + ADP + H+ + phosphate in the cytosol. phosphoribosylaminoimidazole carboxylase (EC 6.3.4.18), encoded by Vibrio_splendidus_S51_bc46__testmultiplegenomes.RAST.CDS.3123.
- ATP + Formate + N1-(5-Phospho-D-ribosyl)glycinamide => ADP + N2-Formyl-N1-(5-phospho-D-ribosyl)glycinamide + H+ + phosphate in the cytosol. GAR transformylase-T (EC 2.1.2, 2.1.2.-), encoded by Vibrio_splendidus_S51_bc46__testmultiplegenomes.RAST.CDS.1373.
- ATP + Inosine => ADP + H+ + IMP in the cytosol. Insosine Kinase (EC 2.7.1.73), encoded by Vibrio_splendidus_S51_bc46__testmultiplegenomes.RAST.CDS.1089 or Vibrio_splendidus_S51_bc46__testmultiplegenomes.RAST.CDS.3495.
- 5-amino-1-(5-phospho-D-ribosyl)imidazole-4-carboxylate + L-aspartate + ATP => (S)-2-[5-Amino-1-(5-phospho-D-ribosyl)imidazole-4-carboxamido]succinate + ADP + H+ + phosphate in the cytosol. phosphoribosylaminoimidazolesuccinocarboxamide synthase (EC 6.3.2.6), encoded by Vibrio_splendidus_S51_bc46__testmultiplegenomes.RAST.CDS.1905.

Genes: Vibrio_splendidus_S51_bc46__testmultiplegenomes.RAST.CDS.1085, Vibrio_splendidus_S51_bc46__testmultiplegenomes.RAST.CDS.2260, Vibrio_splendidus_S51_bc46__testmultiplegenomes.RAST.CDS.3000, Vibrio_splendidus_S51_bc46__testmultiplegenomes.RAST.CDS.3123, Vibrio_splendidus_S51_bc46__testmultiplegenomes.RAST.CDS.3122, Vibrio_splendidus_S51_bc46__testmultiplegenomes.RAST.CDS.2394, Vibrio_splendidus_S51_bc46__testmultiplegenomes.RAST.CDS.1373, Vibrio_splendidus_S51_bc46__testmultiplegenomes.RAST.CDS.2265, Vibrio_splendidus_S51_bc46__testmultiplegenomes.RAST.CDS.1089, Vibrio_splendidus_S51_bc46__testmultiplegenomes.RAST.CDS.3495, Vibrio_splendidus_S51_bc46__testmultiplegenomes.RAST.CDS.3001, Vibrio_splendidus_S51_bc46__testmultiplegenomes.RAST.CDS.2393, Vibrio_splendidus_S51_bc46__testmultiplegenomes.RAST.CDS.1905, Vibrio_splendidus_S51_bc46__testmultiplegenomes.RAST.CDS.672